Photosynthesis > photophosphorylation > Cytb6/f to PS-I electron carriers > cytochrome hemoprotein (Cytc6a)
Setaria viridis, MapMan bin assignment (PLAZA 5.0)

Identifier: 1.1.3.2
Parent bin: Photosynthesis > photophosphorylation > Cytb6/f to PS-I electron carriers

Genes assigned to this bin (1):
- LOC117844150 (cytochrome c6, chloroplastic)
